Vesicle trafficking > endocytic trafficking > endocytic recycling
Malus domestica, MapMan bin assignment (PLAZA 5.0)

Identifier: 22.4.4
Parent bin: Vesicle trafficking > endocytic trafficking
Child terms with annotated genes: Vesicle trafficking > endocytic trafficking > endocytic recycling > regulatory protein (EHD) (6)

Vesicle trafficking > endocytic trafficking > endocytic recycling > regulatory protein (EHD) (6):
- MD03G1194000
- MD03G1203700
- MD05G1354500
- MD05G1355000
- MD10G1329000
- MD11G1210300
